A KEGG organism pathway
Organism: Haliotis asinina (tropical abalone) (Eukaryotes > Animals > other Protostomes > Mollusks)
The steps and any description are KEGG's general ones. This genome's genes are matched to them by orthology.
Only part of this genome's gene assignments is listed here.

## Interactions and regulation (reference wiring, genes placed by orthology)
137287186 [INS] indirectly activates 137262285 [KRAS]/137255871 [MRAS]/137286618 [RRAS2].
137262285 [KRAS]/137255871 [MRAS]/137286618 [RRAS2] indirectly activates 137283391 [PDPK1].
137283391 [PDPK1] activates 137293435 [AKT] by phosphorylation.
137293435 [AKT] inhibits 137283495 [TSC2] by phosphorylation.
137283495 [TSC2] inhibits 137297993 [RHEB].
137297993 [RHEB] activates the complex of 137285171 [RAPTOR] + 137290991 [DEPTOR] + 137267512 [MTOR] + 137284291 [MLST8].
The complex of 137285171 [RAPTOR] + 137290991 [DEPTOR] + 137267512 [MTOR] + 137284291 [MLST8] activates 137298496 [IGBP1] and 137293545 [RPS6KB].
The complex of 137285171 [RAPTOR] + 137290991 [DEPTOR] + 137267512 [MTOR] + 137284291 [MLST8] inhibits 137297776 [ULK2] and 137272778 [ATG13] by phosphorylation.
137298496 [IGBP1] activates 137284522 [PPP2C].
137284522 [PPP2C] inhibits 137297776 [ULK2] by dephosphorylation.
137297776 [ULK2] activates 137294671 [ATG2], 137272778 [ATG13], 137297880 [BECN] and 137287470 [SMCR8] by phosphorylation.
137297776 [ULK2] activates 137294914 [ATG14L].
137297776 [ULK2] binds 137260638 [ATG101].
137272778 [ATG13] activates 137256621 [ATG9], 137294914 [ATG14L] and 137281712 [VMP1].
137272778 [ATG13] binds 137260638 [ATG101].
137281712 [VMP1] activates 137297880 [BECN].
137297880 [BECN] activates 137264852 [NRBF2] and 137277775 [PIK3C3].
137264852 [NRBF2] activates 137277775 [PIK3C3].
137277775 [PIK3C3] activates 1-Phosphatidyl-D-myo-inositol by phosphorylation.
137294914 [ATG14L] activates 137264852 [NRBF2].
137294914 [ATG14L] binds 137297880 [BECN].
137294671 [ATG2] binds 137285041 [WIPI1_2]/137284198 [WDR45]/137284322 [WDR45].
137285041 [WIPI1_2]/137284198 [WDR45]/137284322 [WDR45] activates 137281889 [ATG16L1].
137267864 [PIK3CA_B_D]/137291705 [PIK3R1_2_3] activates Phosphatidylinositol-3,4,5-trisphosphate by phosphorylation.
Phosphatidylinositol-3,4,5-trisphosphate activates 137283391 [PDPK1].
137285079 [PTEN] inhibits Phosphatidylinositol-3,4,5-trisphosphate by dephosphorylation.
137278344 [MAP2K1] activates 137254966 [ERK] by phosphorylation.
137254966 [ERK] activates 137283495 [TSC2] by phosphorylation.
137290991 [DEPTOR] inhibits 137267512 [MTOR].
137295611 [TBK1] activates 137287470 [SMCR8] by phosphorylation.
137290666 [C9ORF72] binds 137297776 [ULK2] and 137272778 [ATG13].
137295093 [HIF1A] indirectly activates 137265266 [BNIP3].
137265266 [BNIP3] inhibits 137297993 [RHEB] and 137255657 [BCL2]/137278445 [BCL2].
137255657 [BCL2]/137278445 [BCL2] inhibits 137297880 [BECN].
137295869 [PRKCD] activates 137285053 [JNK].
137285053 [JNK] inhibits 137255657 [BCL2]/137278445 [BCL2] by phosphorylation.
The complex of 137281630 [RRAGA_B] + 137277496 [RRAGC_D] activates the complex of 137285171 [RAPTOR] + 137290991 [DEPTOR] + 137267512 [MTOR] + 137284291 [MLST8].
137284291 [MLST8] binds 137267512 [MTOR].
137290767 [STK11] activates 137290540 [PRKAA] by phosphorylation.
137290540 [PRKAA] activates 137283495 [TSC2] by phosphorylation.
137290540 [PRKAA] inhibits 137285171 [RAPTOR] by phosphorylation.
137285171 [RAPTOR] binds 137267512 [MTOR].
137296615 [CAMKK2] activates 137290540 [PRKAA] by phosphorylation.
137286451 [MAP3K7] activates 137290540 [PRKAA] by phosphorylation.
137291747 [PKA] inhibits 137290540 [PRKAA], 137297776 [ULK2] and 137272778 [ATG13] by phosphorylation.
137296532 [ITPR1] inhibits 137297880 [BECN].
137284496 [TRAF6] activates 137297776 [ULK2] by ubiquitination.
137257826 [TP53INP2] activates 137281712 [VMP1].
137298872 [STX17] activates 137294914 [ATG14L].
137274402 [SUPT20H] activates 137256621 [ATG9].
137273414 [SH3GLB1] activates 137281762 [UVRAG] and 137256621 [ATG9].
137281762 [UVRAG] indirectly inhibits 137294914 [ATG14L].
137281762 [UVRAG] activates 137281939 [RUBCN] and 137297880 [BECN].
137281939 [RUBCN] indirectly inhibits 137277775 [PIK3C3].
137284604 [ERN1] indirectly activates 137285053 [JNK].
137265435 [EIF2AK3] activates 137290612 [EIF2S1] by phosphorylation.
137293840 [EIF2AK4] activates 137290612 [EIF2S1] by phosphorylation.
137278079 [DAPK] activates 137297880 [BECN] by phosphorylation.
137273858 [HMGB1]/137273909 [HMGB1] activates 137297880 [BECN].
137267923 [PIK3R4] activates 137277775 [PIK3C3].
137297977 [MTMR3_4] inhibits 1-Phosphatidyl-1D-myo-inositol 3-phosphate by dephosphorylation.
1-Phosphatidyl-1D-myo-inositol 3-phosphate activates 137285041 [WIPI1_2]/137284198 [WDR45]/137284322 [WDR45] and 137295396 [ZFYVE1].
137296191 [MTMR14] inhibits 1-Phosphatidyl-1D-myo-inositol 3-phosphate by dephosphorylation.
137296408 [ATG7] activates 137283611 [ATG12].
137283611 [ATG12] binds 137287641 [ATG5].
137291348 [ATG10L] activates 137283611 [ATG12].
137281889 [ATG16L1] binds the complex of 137287641 [ATG5] + 137283611 [ATG12].
137274430 [RAB33B] activates 137281889 [ATG16L1].
The complex of 137283611 [ATG12] + 137287641 [ATG5] + 137281889 [ATG16L1] activates 137281794 [ATG3].
137274329 [SQSTM1] group (137274329 [SQSTM1], 137274330 [SQSTM1], 137299156 [TAX1BP1], 137284801 [WDFY3]) binds 137290799 [RP-L40e]/137293446 [RP-S27Ae].
137298872 [STX17] binds 137255540 [SNAP29].
137265731 [YKT6] binds 137255540 [SNAP29].
137297403 [EPG5] binds 137296099 [RAB7A].
137268095 [PLEKHM1] binds 137296099 [RAB7A].
137277986 [VPS11] group (137277986 [VPS11], 137297624 [VPS16], 137261274 [VPS18], 137293001 [VPS33A], 137294121 [VPS39], 137255738 [VPS41]) binds 137296099 [RAB7A].
137297676 [GORASP] binds 137281529 [LAMP1_2].

## Genes
137277775: phosphatidylinositol 3-kinase [K00914; EC 2.7.1.137]
137267864: phosphatidylinositol 4,5-bisphosphate 3-kinase catalytic subunit delta isoform-like [K00922; EC 2.7.1.153]
137285079: phosphatidylinositol 3,4,5-trisphosphate 3-phosphatase and dual-specificity protein phosphatase PTEN-like [K01110; EC 3.1.3.16, 3.1.3.48, 3.1.3.67]
137278539: cathepsin B-like [K01363; EC 3.4.22.1]
137261109: cathepsin D [K01379; EC 3.4.23.5]
137255657: bcl-2-like protein 2 [K02161]
137278445: anti-apoptotic protein NR13-like [K02161]
137291705: phosphatidylinositol 3-kinase regulatory subunit alpha-like isoform X1 [K02649]
137290799: ubiquitin-large subunit ribosomal protein L40e [K02927]
137293446: ubiquitin-small subunit ribosomal protein S27Ae [K02977]
137284496: TNF receptor-associated factor 6-like [K03175; EC 2.3.2.27]
137290612: translation initiation factor 2 subunit 1 [K03237]
137291747: protein kinase A [K04345; EC 2.7.11.11]
137278344: mitogen-activated protein kinase kinase 1 [K04368; EC 2.7.12.2]
137254966: mitogen-activated protein kinase 1/3 [K04371; EC 2.7.11.24]
137284522: serine\/threonine-protein phosphatase 2A catalytic subunit beta isoform [K04382; EC 3.1.3.16]
137286451: mitogen-activated protein kinase kinase kinase 7 [K04427; EC 2.7.11.25]
137285053: mitogen-activated protein kinase 8/9/10 (c-Jun N-terminal kinase) [K04440; EC 2.7.11.24]
137293435: RAC serine/threonine-protein kinase [K04456; EC 2.7.11.1]
137287186: con-Ins Im2-like [K04526]
137293545: ribosomal protein S6 kinase beta [K04688; EC 2.7.11.1]
137296532: inositol 1,4,5-trisphosphate-gated calcium channel ITPR1-like isoform X1 [K04958]
137295611: serine/threonine-protein kinase TBK1-like [K05410; EC 2.7.11.10]
137295869: novel protein kinase C delta type [K06068; EC 2.7.11.13]
137283391: 3-phosphoinositide dependent protein kinase-1 [K06276; EC 2.7.11.1]
137281529: lysosomal-associated membrane protein 1/2 [K06528]
137290540: 5'-AMP-activated protein kinase, catalytic alpha subunit [K07198; EC 2.7.11.31]
137267512: serine/threonine-protein kinase mTOR [K07203; EC 2.7.11.1]
137285171: regulatory associated protein of mTOR [K07204]
137283495: tuberin-like isoform X1 [K07207]
137297993: Ras homolog enriched in brain [K07208]
137290767: serine/threonine-protein kinase 11 [K07298; EC 2.7.11.1]
137296615: calcium/calmodulin-dependent protein kinase kinase 2 [K07359; EC 2.7.11.17]
137262285: GTPase KRas [K07827]
137286618: Ras-related protein R-Ras2 [K07830]
137255871: Ras-related protein M-Ras [K07831]
137296099: Ras-related protein Rab-7A [K07897; EC 3.6.5.2]
137274430: Ras-related protein Rab-33B [K07920]
137284291: target of rapamycin complex subunit LST8 [K08266]
137295093: hypoxia-inducible factor 1 alpha [K08268]
137297776: serine/threonine-protein kinase ULK2 [K08269; EC 2.7.11.1]
137272778: autophagy-related protein 13 [K08331]
137267923: phosphoinositide-3-kinase, regulatory subunit 4 [K08333; EC 2.7.11.1]
137297880: beclin [K08334]
137283611: ubiquitin-like protein ATG12 [K08336]
137296408: ubiquitin-like modifier-activating enzyme ATG7 [K08337]
137287641: autophagy-related protein 5 [K08339]
137281794: ubiquitin-like-conjugating enzyme ATG3 [K08343]
137298872: syntaxin 17 [K08491]
137255540: synaptosomal-associated protein 29 [K08509]
137265731: synaptobrevin homolog YKT6 [K08516]
137278079: death-associated protein kinase [K08803; EC 2.7.11.1]
137284604: serine/threonine-protein kinase/endoribonuclease IRE1 [K08852; EC 2.7.11.1, 3.1.26.-]
137265435: eukaryotic translation initiation factor 2-alpha kinase 3 [K08860; EC 2.7.11.1]
137293797: baculoviral IAP repeat-containing protein 6 (apollon) [K10586; EC 2.3.2.23]
137273858: high mobility group protein B1-like [K10802]
137273909: high mobility group protein B1-like [K10802]
137273414: endophilin-B1-like isoform X1 [K11248]
137274329: sequestosome-1-like isoform X1 [K14381]
137274330: sequestosome-1-like isoform X1 [K14381]
137265266: BCL2/adenovirus E1B 19 kDa protein-interacting protein 3 [K15464]
137281630: Ras-related GTP-binding protein A/B [K16185]
137277496: Ras-related GTP-binding protein C/D [K16186]
137293840: eukaryotic translation initiation factor 2-alpha kinase 4 [K16196; EC 2.7.11.1]
137295396: zinc finger FYVE domain-containing protein 1-like isoform X1 [K17603]
137298496: immunoglobulin-binding protein 1-like [K17606]
137291348: ubiquitin-like-conjugating enzyme ATG10 [K17888]
137294914: beclin 1-associated autophagy-related key regulator [K17889]
137281889: autophagy-related protein 16-1 [K17890]
137294671: autophagy-related protein 2 [K17906]
137256621: autophagy-related protein 9 [K17907]
137285041: autophagy-related protein 18 [K17908]
137297977: myotubularin-related protein 3-like [K18082; EC 3.1.3.48, 3.1.3.64, 3.1.3.95]
137296191: myotubularin-related protein 14-like isoform X1 [K18086; EC 3.1.3.64, 3.1.3.95]
137281939: run domain Beclin-1 interacting and cysteine-rich containing protein [K19330]
137260638: autophagy-related protein 101 [K19730]
137277986: vacuolar protein sorting-associated protein 11 [K20179]
137297624: vacuolar protein sorting-associated protein 16 [K20180]
137261274: vacuolar protein sorting-associated protein 18 [K20181]
137293001: vacuolar protein sorting-associated protein 33A [K20182]
137294121: Vam6/Vps39-like protein vacuolar protein sorting-associated protein 39 [K20183]
137255738: vacuolar protein sorting-associated protein 41 [K20184]
137290991: DEP domain-containing mTOR-interacting protein [K20402]
137274402: transcription factor SPT20 homolog [K21245]
137264852: nuclear receptor-binding factor 2 [K21246]
137257826: tumor protein p53-inducible nuclear protein 2 [K21247]
137281712: vacuole membrane protein 1 [K21248]
137281762: UV radiation resistance-associated gene protein [K21249]
137299156: Tax1-binding protein 1 [K21347]
137284801: WD repeat and FYVE domain-containing protein 3 [K22262]
137284198: WD repeat domain phosphoinositide-interacting protein 3-like [K22991]
137284322: WD repeat domain phosphoinositide-interacting protein 4-like [K22991]
137268095: pleckstrin homology domain-containing family M member 1 [K23282]
137290666: guanine nucleotide exchange protein C9orf72 [K23609]
137277748: WD repeat-containing protein 41 [K23610]
137287470: guanine nucleotide exchange protein SMCR8 [K23611]
137297403: ectopic P granules protein 5 [K23883]
137297676: Golgi reassembly-stacking protein [K26797]

This pathway is Autophagy - animal - Haliotis asinina (tropical abalone).
KEGG pathway hasi04140
Class: Cellular Processes > Transport and catabolism

Autophagy (or macroautophagy) is a cellular catabolic pathway involving in protein degradation, organelle turnover, and non-selective breakdown of cytoplasmic components, which is evolutionarily conserved among eukaryotes and exquisitely regulated. This progress initiates with production of the autophagosome, a double-membrane intracellular structure of reticular origin that engulfs cytoplasmic contents and ultimately fuses with lysosomes for cargo degradation. Autophagy is regulated in response to extra- or intracellular stress and signals such as starvation, growth factor deprivation and ER stress. Constitutive level of autophagy plays an important role in cellular homeostasis and maintains quality control of essential cellular components.
